Lipoprotein biosynthesis (diacylglyceryl transfer) in Phenylobacterium parvum

Class: Protein modification. Proteins placed by automatic annotation (unreviewed entries).

Member: phosphatidylglycerol--prolipoprotein diacylglyceryl transferase (EC 2.5.1.145). Genes: lgt (HYN04_03405, A0A2Z3HTY0)
  L-cysteinyl-[prolipoprotein] + a 1,2-diacyl-sn-glycero-3-phospho-(1'-sn-glycerol) = an S-1,2-diacyl-sn-glyceryl-L-cysteinyl-[prolipoprotein] + sn-glycerol 1-phosphate + H(+) [RHEA:56712]
